Fatty acid biosynthesis in Buchananella hordeovulneris

Class: Lipid metabolism. Proteins placed by automatic annotation (unreviewed entries).

Other members. Genes: acpP (BSZ40_04515, A0A1Q5PX41)
